UDP-N-acetyl-alpha-D-glucosamine biosynthesis in Acinetobacter boissieri

Class: Nucleotide-sugar biosynthesis. Proteins placed by automatic annotation (unreviewed entries).

Sub-pathway: UDP-N-acetyl-alpha-D-glucosamine from N-acetyl-alpha-D-glucosamine 1-phosphate
Step 1 of 1: UDP-N-acetylglucosamine diphosphorylase (EC 2.7.7.23); glucosamine-1-phosphate N-acetyltransferase (EC 2.3.1.157). Genes: glmU (SAMN05421733_101323, A0A1G6GKG3)
  N-acetyl-alpha-D-glucosamine 1-phosphate + UTP + H(+) = UDP-N-acetyl-alpha-D-glucosamine + diphosphate [RHEA:13509]
  alpha-D-glucosamine 1-phosphate + acetyl-CoA = N-acetyl-alpha-D-glucosamine 1-phosphate + CoA + H(+) [RHEA:13725]
